C5-Branched dibasic acid metabolism - Companilactobacillus zhachilii
KEGG pathway lzh00660
Organism: Companilactobacillus zhachilii (Prokaryotes > Bacteria > Bacilli > Companilactobacillus)
Projected from a reference pathway through KEGG orthologs, so not all of it need apply to this organism.
Class: Metabolism > Carbohydrate metabolism

Reactions:
Pyruvate => (S)-2-Acetolactate. (S)-2-Acetolactate + CO2 <=> 2 Pyruvate (R00226, EC 2.2.1.6). Catalysed by acetolactate synthase I/II/III large subunit: alsS (D1B17_10265).
(S)-2-Acetolactate => (R)-Acetoin. (S)-2-Acetolactate <=> (R)-Acetoin + CO2 (R02948, EC 4.1.1.5). Catalysed by acetolactate decarboxylase: budA (D1B17_10270).
